Folate transport and metabolism - Humulus lupulus (common hop)
KEGG pathway hlp04981
Organism: Humulus lupulus (common hop) (Eukaryotes > Plants > Eudicots > Hemp family)
Derived from the reference map by orthology, which does not show that the pathway is active here.
Only part of this genome's gene assignments is listed here.
Class: Organismal Systems > Digestive system

## Genes
133781987: ABC transporter G family member 1-like [K05681]
133784519: ABC transporter G family member 26 [K05681]
133795302: ABC transporter G family member 9-like [K05681]
133805760: ABC transporter G family member 1-like [K05681]
133821731: ABC transporter G family member 6-like [K05681]
133821842: ABC transporter G family member 16-like [K05681]
133822665: ABC transporter G family member 7 [K05681]
133823536: ABC transporter G family member 22-like isoform X1 [K05681]
133830973: ABC transporter G family member 20-like [K05681]
133833171: ABC transporter G family member STR-like [K05681]
133833869: ABC transporter G family member STR2-like [K05681]
